coenzyme A biosynthesis I (prokaryotic)

Organism: Amborella trichopoda
Source: AmborellaCyc enzyme list, placed on PMN pathways by enzyme name (computationally predicted pathway/genome database)

Reactions in order:
1. (R)-4'-phosphopantothenate + L-cysteine + CTP => (R)-4'-phosphopantothenoyl-L-cysteine + diphosphate + CMP + H+ (EC 6.3.2.5; P-PANTOCYSLIG-RXN)
   enzyme: phosphopantothenoylcysteine synthetase, encoded by V1.0_SCAFFOLD00010.277
2. H+ + (R)-4'-phosphopantothenoyl-L-cysteine => 4'-phosphopantetheine + CO2 (EC 4.1.1.36; P-PANTOCYSDECARB-RXN)
   enzyme: 4'-phosphopantothenoylcysteine decarboxylase, encoded by V1.0_SCAFFOLD00078.62, V1.0_SCAFFOLD00078.64, V1.0_SCAFFOLD00078.68, V1.0_SCAFFOLD00070.95
3. H+ + 4'-phosphopantetheine + ATP => 3'-dephospho-CoA + diphosphate (EC 2.7.7.3; PANTEPADENYLYLTRAN-RXN)
   enzyme: pantetheine-phosphate adenylyltransferase, encoded by V1.0_SCAFFOLD00045.15
4. 3'-dephospho-CoA + ATP => coenzyme A + ADP + H+ (EC 2.7.1.24; DEPHOSPHOCOAKIN-RXN)
   enzyme: dephospho-CoA kinase, encoded by V1.0_SCAFFOLD00057.275

Genes (7): V1.0_SCAFFOLD00010.277, V1.0_SCAFFOLD00078.62, V1.0_SCAFFOLD00078.64, V1.0_SCAFFOLD00078.68, V1.0_SCAFFOLD00070.95, V1.0_SCAFFOLD00045.15, V1.0_SCAFFOLD00057.275

Identifier: COA-PWY
Synonyms: CoA biosynthesis
Pathway class: Coenzyme A Biosynthesis
Linked pathways: (R)-4'-phosphopantothenate -> phosphopantothenate biosynthesis I; 3'-dephospho-CoA -> citrate lyase activation
Evidence in the reference record: experimental

Summary (from the reference record of this pathway):
General background: Coenzyme A (CoA) is a cofactor of ubiquitous occurrence in plants, bacteria and animals needed in a large number of enzymatic reactions central to intermediary metabolism, including the oxidation of fatty acids, carbohydrates, and amino acids. Coenzyme A is the common acyl carrier in prokaryotic and eukaryotic cells required for a multitude of reactions for both biosynthetic and degradative pathways amongst others forming derivatives that are key intermediates in energy metabolism [PMID 16415216]. The biosynthesis of CoA is of equal importance with regard to its recognition as a target for antibacterial drug discovery and to the association of human neurodegenerative disorder with mutations in pantothenate kinase [PMID 15893380]. About the pathway: The biosynthesis of CoA is carried out from pantothenate in five enzymatic steps. All of the enzymes involved have been recently identified in Arabidopsis thaliana and the metabolic sequence confirmed in vitro by combining the recombinant enzymes [PMID 12860978]. Pantothenate kinase, the enzyme catalyzing the first step, phosphorylates 4'-phosphopantothenate to 4'-phosphopantothenate followed by the addition of cysteine resulting in the formation of (R)-4'-phospho-N-pantothenoylcysteine (PPC). PPC is decarboxylated in the next reaction to 4'-phosphopantetheine and then in two successive reactions converted to CoA by the enzymatic action of 4'-phosphopantetheine adenylyltransferase and dephospho-CoA kinase [PMID 12860978] [PMID 12614618]. The reactions in the biosynthetic route towards CoA parallel the reaction sequence obtained in bacteria but differ regarding the functionality of the involved enzymes. In plants every step is catalyzed by single monofunctional enzymes, whereas in bacteria and mammals bifunctional enzymes are employed [PMID 16415216].
